One subsystem of 419474.10 (emmamglass/ProbioticsAndWomensHealth), a genome-scale metabolic model of Brucella haematophila: 9 reactions and 28 genes.
The model file names no subsystems; reactions are grouped by the subsystem or pathway that their identifiers have in BiGG, VMH, KEGG or MetaCyc, so a group may be only a fragment of its pathway.
Identifiers like amyb:BKN51_03570 are KEGG genes, often of other species, which seem to stand in for this genome's matching genes.

1. 3-Hydroxypropionyl-CoA hydro-lyase, EC 4.2.1.116, 4.2.1.17
   3-Hydroxypropanoyl-CoA <-> H2O + Acrylyl-CoA  (cytosol)
   Genes: amyb:BKN51_03570 or ppan:ESD82_07130 or dex:HWD60_13890 or oan:Oant_4031 or oan:Oant_2535 or oan:Oant_0715 or ead:OV14_a1553 or tpro:Ga0080559_TMP4181

2. Propanoyl-Coa:(Acceptor) 2,3-Oxidoreductase, EC 1.3.99.3
   Acrylyl-CoA + FADH2 -> FAD + Propionyl-CoA  (cytosol)
   Genes: bme:BMEII0495 or oan:Oant_4017 or oan:Oant_1476 or bpp:BPI_II561 or bpy:Bphyt_1435 or brj:BKD03_08725 or tpro:Ga0080559_TMP4183

3. 3-aminopropanal:NAD+ oxidoreductase, EC 1.2.1.-, 1.2.1.19, 1.2.1.3
   3-Aminopropanal + H2O + NAD <-> beta-Alanine + NADH + 2 H+  (cytosol)
   Genes: bxe:Bxe_A0172 or oan:Oant_3782 or ctt:CtCNB1_3907 or oan:Oant_1459 or tpro:Ga0080559_TMP4188 or oan:Oant_1286

4. Beta-Alanine--Pyruvate Aminotransferase, EC 2.6.1.18
   L-Alanine + 3-Oxopropanoate <-> Pyruvate + beta-Alanine  (cytosol)
   Genes: oan:Oant_1442

5. Pantoate:Beta-Alanine Ligase (Amp-Forming), EC 6.3.2.1
   Pantoate + ATP + beta-Alanine -> PAN + PPi + AMP + 2 H+  (cytosol)
   Genes: oah:DR92_2514

6. 3-Aminopropanoate:2-oxoglutarate aminotransferase, EC 2.6.1.19, 2.6.1.55
   2-Oxoglutarate + beta-Alanine <-> L-Glutamate + 3-Oxopropanoate  (cytosol)
   Genes: pami:JCM7686_3367 or msao:MYCSP_20630

7. 3-Oxopropanoate:NAD+ oxidoreductase (decarboxylating,, EC 1.2.1.18, 1.2.1.27
   NAD + CoA + 3-Oxopropanoate <-> NADH + CO2 + Acetyl-CoA  (cytosol)
   Genes: ops:A8A54_09330

8. 3-Oxopropanoate:NADP+ oxidoreductase (decarboxylating,, EC 1.2.1.18
   NADP + CoA + 3-Oxopropanoate <-> NADPH + CO2 + Acetyl-CoA  (cytosol)
   Genes: ops:A8A54_09330

9. Malonyl-CoA Decarboxylase, EC 4.1.1.9
   Malonyl-CoA + H+ -> CO2 + Acetyl-CoA  (cytosol)
   Genes: sme:SMa0151 or pphr:APZ00_19320

Genes: bme:BMEII0495, oan:Oant_4017, oan:Oant_1476, bpp:BPI_II561, bpy:Bphyt_1435, brj:BKD03_08725, tpro:Ga0080559_TMP4183, amyb:BKN51_03570, ppan:ESD82_07130, dex:HWD60_13890, oan:Oant_4031, oan:Oant_2535, oan:Oant_0715, ead:OV14_a1553, tpro:Ga0080559_TMP4181, bxe:Bxe_A0172, oan:Oant_3782, ctt:CtCNB1_3907, oan:Oant_1459, tpro:Ga0080559_TMP4188, oan:Oant_1286, sme:SMa0151, pphr:APZ00_19320, oan:Oant_1442, oah:DR92_2514, pami:JCM7686_3367, msao:MYCSP_20630, ops:A8A54_09330

Subsystem: beta-Alanine metabolism